GDP-L-fucose biosynthesis via de novo pathway in Aquirufa antheringensis

Class: Nucleotide-sugar biosynthesis. Proteins placed by automatic annotation (unreviewed entries).

Sub-pathway: GDP-L-fucose from GDP-alpha-D-mannose
Step 2 of 2: GDP-L-fucose synthase (EC 1.1.1.271). Genes: fcl (EWU20_02700, A0A4Q9BGT9)
  GDP-beta-L-fucose + NADP(+) = GDP-4-dehydro-alpha-D-rhamnose + NADPH + H(+) [RHEA:18885]
